Acarbose and validamycin biosynthesis - Agrilactobacillus fermenti
KEGG pathway afk00525
Organism: Agrilactobacillus fermenti (Prokaryotes > Bacteria > Bacilli > Agrilactobacillus)
The steps and any description are KEGG's general ones. This genome's genes are matched to them by orthology.
Only part of this genome's gene assignments is listed here.
Class: Metabolism > Biosynthesis of other secondary metabolites

## Reactions
  dTDP-glucose => dTDP-4-oxo-6-deoxy-D-glucose. dTDP-glucose <=> dTDP-4-oxo-6-deoxy-D-glucose + H2O (R06513, EC 4.2.1.46). Catalysed by dTDP-glucose 4,6-dehydratase: rfbB (ACNAN0_04960).
